Organism: Acer truncatum
Source: MapMan bin assignment (PLAZA 5.0)

Genes assigned to this bin (4):
Atru.chr12.2316, Atru.chr3.169, Atru.chr3.198, Atru.chr9.1909

MapMan bin: Solute transport > carrier-mediated transport > MFS superfamily > molybdate anion transporter (MOT2)
Identifier: 24.2.2.15
Parent bin: Solute transport > carrier-mediated transport > MFS superfamily
